L-rhamnose degradation in Lacrimispora celerecrescens

Class: Carbohydrate degradation. Proteins placed by automatic annotation (unreviewed entries).

Sub-pathway: glycerone phosphate from L-rhamnose
Step 1 of 3: L-rhamnose isomerase (EC 5.3.1.14). Genes: rhaA (IO98_18650, A0A084JH16)
  L-rhamnopyranose = L-rhamnulose [RHEA:23160]
Step 3 of 3: rhamnulose-1-phosphate aldolase (EC 4.1.2.19). Genes: rhaD (IO98_18645, A0A084JH15)
  L-rhamnulose 1-phosphate = (S)-lactaldehyde + dihydroxyacetone phosphate [RHEA:19689]
